EMBL GEMs Herbaspirillum autotrophicum IAM 14942: Transport
Organism: Herbaspirillum autotrophicum IAM 14942
78 reactions and 93 genes.
The model file names no subsystems; reactions are grouped by the subsystem or pathway that their identifiers have in BiGG, VMH, KEGG or MetaCyc, so a group may be only a fragment of its pathway.

- 5-Methylthio-D-ribose [extracellular space] + H+ [extracellular space] <-> 5-Methylthio-D-ribose [cytosol] + H+ [cytosol]. 5 Methylthio D ribose transport inout via proton symport, no gene assigned.
- Putrescine [cytosol] + Agmatine [periplasm] <-> Agmatine [cytosol] + Putrescine [periplasm]. Agmatine/putrescine antiporter (periplasm), encoded by WP_050461858.1 or WP_050464996.1.
- ATP [cytosol] + H2O [cytosol] + L-Alanine [extracellular space] -> ADP [cytosol] + L-Alanine [cytosol] + H+ [cytosol] + Phosphate [cytosol]. L-alanine transport via ABC system, encoded by (WP_050461646.1 and WP_050462340.1 and WP_050465262.1 and WP_050465263.1 and WP_050465264.1) or (WP_050462654.1 and WP_050462655.1 and WP_050462656.1 and WP_050462657.1 and WP_050462658.1).
- ATP [cytosol] + H2O [cytosol] + L-Aspartate [extracellular space] -> ADP [cytosol] + L-Aspartate [cytosol] + H+ [cytosol] + Phosphate [cytosol]. L-aspartate transport via ABC system (EC 3.6.3.21), encoded by WP_050461013.1 and WP_050461014.1 and WP_050464948.1 and WP_083438814.1.
- Beta-Alanine [extracellular space] + H+ [extracellular space] -> Beta-Alanine [cytosol] + H+ [cytosol]. Beta Alanine transport in via proton symport, encoded by WP_050464996.1.
- ATP [cytosol] + H2O [cytosol] + Butanesulfonate [extracellular space] -> ADP [cytosol] + H+ [cytosol] + Phosphate [cytosol] + Butanesulfonate [cytosol]. Butanesulfonate transport via ABC system, encoded by WP_050460603.1 and WP_050464202.1 and WP_083438758.1.
- Calcium [cytosol] + H+ [extracellular space] <-> H+ [cytosol] + Calcium [extracellular space]. Calcium transport inout via proton antiporter, encoded by WP_050461377.1.
- Cadmium [cytosol] + H+ [extracellular space] + Potassium [extracellular space] -> H+ [cytosol] + Potassium [cytosol] + Cadmium [extracellular space]. Cadminum transport out via antiport, encoded by WP_050465729.1.
- Citrate [extracellular space] + H+ [extracellular space] + Nickel [extracellular space] -> Citrate [cytosol] + H+ [cytosol] + Nickel [cytosol]. Citrate transport in via Ni complex, no gene assigned.
- Co2+ [cytosol] <-> Co2+ [extracellular space]. Cobalt (Co+2) transport via diffusion (extracellular to cytoplasm), encoded by WP_050462958.1.
- H+ [extracellular space] + Chromate [cytosol] -> H+ [cytosol] + Chromate [extracellular space]. Chromate transport out via proton antiport, encoded by WP_050461209.1.
- ATP [cytosol] + Cu2+ [cytosol] + H2O [cytosol] -> ADP [cytosol] + H+ [cytosol] + Phosphate [cytosol] + Cu2+ [extracellular space]. Copper export via ATPase (EC 3.6.3.4), encoded by WP_050462515.1.
- H+ [extracellular space] + Diacetyl [cytosol] -> H+ [cytosol] + Diacetyl [extracellular space]. Diacetyl transport out via proton antiport, no gene assigned.
- Dihydroxyacetone [extracellular space] <-> Dihydroxyacetone [cytosol]. Dihydroxyacetone transport via facilitated diffusion, no gene assigned.
- ATP [cytosol] + H2O [cytosol] + Cys-Gly [extracellular space] -> ADP [cytosol] + Cys-Gly [cytosol] + H+ [cytosol] + Phosphate [cytosol]. Dipeptide transport via ABC system  cgly, encoded by WP_050460889.1 and WP_050464382.1 and WP_050464383.1 and WP_083439285.1.
- ATP [cytosol] + H2O [cytosol] + Ethanesulfonate [extracellular space] -> ADP [cytosol] + H+ [cytosol] + Phosphate [cytosol] + Ethanesulfonate [cytosol]. Ethanesulfonate transport via ABC system, encoded by WP_050460603.1 and WP_050464202.1 and WP_083438758.1.
- ATP [cytosol] + H2O [cytosol] + Fe2+ [extracellular space] -> ADP [cytosol] + Fe2+ [cytosol] + H+ [cytosol] + Phosphate [cytosol]. Iron (II) transport via ABC system, encoded by WP_050461499.1 or WP_050464288.1 or (WP_050464305.1 and WP_083438957.1).
- ATP [cytosol] + H2O [cytosol] + Fe3+ [extracellular space] -> ADP [cytosol] + Fe3+ [cytosol] + H+ [cytosol] + Phosphate [cytosol]. Iron (III) transport via ABC system (EC 3.6.3.30), encoded by WP_050464305.1 and WP_083438957.1.
- Fe3+ [extracellular space] -> Fe3+ [cytosol]. Ferric iron uptake, plasma membrane, encoded by WP_050460698.1.
- ATP [cytosol] + H2O [cytosol] + 2 Citrate [extracellular space] + Fe3+ [extracellular space] -> ADP [cytosol] + 2 Citrate [cytosol] + Fe3+ [cytosol] + H+ [cytosol] + Phosphate [cytosol]. Iron  III  dicitrate transport via ABC system, encoded by WP_050461042.1.
- Phosphoenolpyruvate [cytosol] + D-Fructose [extracellular space] -> D-Fructose 1-phosphate [cytosol] + Pyruvate [cytosol]. D-fructose transport via PEP:Pyr PTS, encoded by WP_050462795.1 or (WP_050461459.1 and WP_050461460.1) or (WP_050462795.1 and WP_050464120.1 and WP_050464121.1).
- Fumarate [cytosol] + H+ [extracellular space] -> H+ [cytosol] + Fumarate [extracellular space]. FUMt3, no gene assigned.
- D-Galactonate [extracellular space] + H+ [extracellular space] <-> D-Galactonate [cytosol] + H+ [cytosol]. D-galactonate transport via proton symport, reversible, encoded by WP_050464660.1 or WP_050465535.1.
- H+ [extracellular space] + D Galactarate [extracellular space] -> H+ [cytosol] + D Galactarate [cytosol]. Galactarate transport in via proton symport, encoded by WP_083438770.1.
- D-Galacturonate [extracellular space] + H+ [extracellular space] <-> D-Galacturonate [cytosol] + H+ [cytosol]. D-galacturonate transport via proton symport, reversible, encoded by WP_050465740.1.
- ATP [cytosol] + H2O [cytosol] + D-Glucose [extracellular space] -> ADP [cytosol] + D-Glucose [cytosol] + H+ [cytosol] + Phosphate [cytosol]. D-glucose transport via ABC system (EC 3.6.3.17), encoded by WP_050463103.1 and WP_050463469.1 and WP_050465295.1.
- H+ [extracellular space] + D Gluconate [extracellular space] -> H+ [cytosol] + D Gluconate [cytosol]. D gluconate transport via proton symport, no gene assigned.
- D-Gluconate [extracellular space] + H+ [extracellular space] <-> D-Gluconate [cytosol] + H+ [cytosol]. D-gluconate transport via proton symport, reversible, no gene assigned.
- D-Glucuronate [extracellular space] + H+ [extracellular space] <-> D-Glucuronate [cytosol] + H+ [cytosol]. D-glucuronate transport via proton symport, reversible, encoded by WP_050465740.1.
- ATP [cytosol] + H2O [cytosol] + L-Glutamine [extracellular space] -> ADP [cytosol] + L-Glutamine [cytosol] + H+ [cytosol] + Phosphate [cytosol]. L-glutamine transport via ABC system (EC 3.6.3.21), encoded by (WP_050460575.1 and WP_050460796.1 and WP_050460877.1) or (WP_050464149.1 and WP_050464150.1 and WP_050464151.1).
- ATP [cytosol] + H2O [cytosol] + L-Glutamate [extracellular space] -> ADP [cytosol] + L-Glutamate [cytosol] + H+ [cytosol] + Phosphate [cytosol]. L-glutamate transport via ABC system (EC 3.6.3.21), encoded by (WP_050464575.1 and WP_083439151.1) or (WP_050461013.1 and WP_050461014.1 and WP_050464948.1 and WP_083438814.1).
- Glycine betaine [extracellular space] + H+ [extracellular space] <-> Glycine betaine [cytosol] + H+ [cytosol]. Glycine betaine transport via proton symport, reversible, no gene assigned.
- ATP [cytosol] + H2O [cytosol] + Glycerol 3-phosphate [extracellular space] -> ADP [cytosol] + Glycerol 3-phosphate [cytosol] + H+ [cytosol] + Phosphate [cytosol]. Sn-Glycerol 3-phosphate transport via ABC system (EC 3.6.3.20), encoded by (WP_050463742.1 and WP_050463743.1 and WP_050465364.1) or (WP_050461401.1 and WP_050461402.1 and WP_050461403.1 and WP_050461404.1).
- ATP [cytosol] + H2O [cytosol] + Hexanesulfonate [extracellular space] -> ADP [cytosol] + H+ [cytosol] + Phosphate [cytosol] + Hexanesulfonate [cytosol]. Hexanesulfonate transport via ABC system, encoded by WP_050460603.1 and WP_050464202.1 and WP_083438758.1.
- H+ [extracellular space] + L-Histidine [extracellular space] <-> H+ [cytosol] + L-Histidine [cytosol]. L histidine reversible transport via proton symport, encoded by WP_050461858.1 or WP_050464996.1.
- H+ [extracellular space] + 4-Hydroxyphenylacetate [extracellular space] <-> H+ [cytosol] + 4-Hydroxyphenylacetate [cytosol]. Ydroxyphenylacetate transport in via proton symporter, encoded by WP_050461877.1.
- ATP [cytosol] + H2O [cytosol] + L-Isoleucine [extracellular space] -> ADP [cytosol] + H+ [cytosol] + L-Isoleucine [cytosol] + Phosphate [cytosol]. L-isoleucine transport via ABC system, encoded by (WP_050461646.1 and WP_050462340.1 and WP_050465262.1 and WP_050465263.1 and WP_050465264.1) or (WP_050462654.1 and WP_050462655.1 and WP_050462656.1 and WP_050462657.1 and WP_050462658.1).
- H+ [extracellular space] + Myo-Inositol [extracellular space] <-> H+ [cytosol] + Myo-Inositol [cytosol]. Inositol transport in via proton symport, no gene assigned.
- ATP [cytosol] + H2O [cytosol] + Isethionate [extracellular space] -> ADP [cytosol] + H+ [cytosol] + Phosphate [cytosol] + Isethionate [cytosol]. Isethionate transport via ABC system, encoded by WP_050460603.1 and WP_050464202.1 and WP_083438758.1.
- ATP [cytosol] + H2O [cytosol] + Potassium [extracellular space] -> ADP [cytosol] + H+ [cytosol] + Potassium [cytosol] + Phosphate [cytosol]. Potassium ABC transporter (EC 3.6.3.12), encoded by WP_050461344.1 and WP_050461345.1 and WP_083438845.1.
- Potassium [extracellular space] -> Potassium [cytosol]. Potassium transport via uniport (facilitated diffusion), encoded by WP_050465409.1.
- ATP [cytosol] + H2O [cytosol] + L-Cysteate [extracellular space] -> ADP [cytosol] + H+ [cytosol] + Phosphate [cytosol] + L-Cysteate [cytosol]. Cysteate transport via ABC system, encoded by WP_050460603.1 and WP_050464202.1 and WP_083438758.1.
- ATP [cytosol] + H2O [cytosol] + L-Leucine [extracellular space] -> ADP [cytosol] + H+ [cytosol] + L-Leucine [cytosol] + Phosphate [cytosol]. L-leucine transport via ABC system, encoded by (WP_050461646.1 and WP_050462340.1 and WP_050465262.1 and WP_050465263.1 and WP_050465264.1) or (WP_050462654.1 and WP_050462655.1 and WP_050462656.1 and WP_050462657.1 and WP_050462658.1).
- L-Lactate [cytosol] + H+ [extracellular space] -> H+ [cytosol] + L-Lactate [extracellular space]. L LACt3, encoded by WP_050462525.1.
- L-Lysine [cytosol] + H+ [extracellular space] -> H+ [cytosol] + L-Lysine [extracellular space]. L lysine transport out via proton antiport reversible, encoded by WP_050464800.1.
- ATP [cytosol] + H2O [cytosol] + Maltoheptaose [extracellular space] -> ADP [cytosol] + H+ [cytosol] + Maltoheptaose [cytosol] + Phosphate [cytosol]. MALTHPabc, encoded by WP_050463103.1 and WP_050463469.1 and WP_050465295.1.
- H+ [extracellular space] + D-Mannose 1-phosphate [extracellular space] <-> H+ [cytosol] + D-Mannose 1-phosphate [cytosol]. MAN1P transport inout via proton symport, no gene assigned.
- ATP [cytosol] + H2O [cytosol] + L-Methionine [extracellular space] -> ADP [cytosol] + H+ [cytosol] + L-Methionine [cytosol] + Phosphate [cytosol]. L-methionine transport via ABC system, encoded by (WP_050460605.1 and WP_050460805.1 and WP_050461448.1) or (WP_050461448.1 and WP_050461449.1 and WP_050461450.1).
- ATP [cytosol] + H2O [cytosol] + L methionine R oxide [extracellular space] -> ADP [cytosol] + H+ [cytosol] + Phosphate [cytosol] + L methionine R oxide [cytosol]. L methionine R oxide transport via ABC system, encoded by WP_050460605.1 and WP_050460805.1 and WP_050461448.1.
- Magnesium [extracellular space] -> Magnesium [cytosol]. Magnesium transport in/out via permease (no H+), encoded by WP_050462958.1 or WP_050464496.1.
- H+ [extracellular space] + Mn2+ [extracellular space] -> H+ [cytosol] + Mn2+ [cytosol]. Manganese transport in via proton symport, encoded by WP_050461071.1.
- ATP [cytosol] + H2O [cytosol] + Molybdate [extracellular space] -> ADP [cytosol] + H+ [cytosol] + Molybdate [cytosol] + Phosphate [cytosol]. Molybdate transport via ABC system (EC 3.6.3.29), encoded by (WP_050461414.1 and WP_050462183.1 and WP_050462184.1 and WP_050462300.1) or (WP_050461414.1 and WP_050462183.1 and WP_050462184.1 and WP_083438786.1).
- ATP [cytosol] + H2O [cytosol] + Methanesulfonate [extracellular space] -> ADP [cytosol] + H+ [cytosol] + Methanesulfonate [cytosol] + Phosphate [cytosol]. Methanesulfonate transport via ABC system, encoded by WP_050460603.1 and WP_050464202.1 and WP_083438758.1.
- Nitrate [cytosol] + H+ [extracellular space] -> H+ [cytosol] + Nitrate [extracellular space]. Nitrate transport in via proton symport, no gene assigned.
- H+ [periplasm] + Undecaprenyl diphosphate galactose-rhamnose-mannose-abequose-acetyl [cytosol] -> H+ [cytosol] + Undecaprenyl diphosphate galactose-rhamnose-mannose-abequose-acetyl [periplasm]. O-antigen unit (O5) translocase, no gene assigned.
- Undecaprenyl diphosphate galactose-rhamnose-mannose-abequose-acetyl [periplasm] -> Undecaprenyl diphosphate galactose-rhamnose-mannose-abequose-acetyl [extracellular space]. O-antigen unit (O5) translocase, no gene assigned.
- H+ [periplasm] + Octadecanoate (n-C18:0) [periplasm] -> H+ [cytosol] + Octadecanoate (n-C18:0) [cytosol]. Octadecanoate transport via proton symport, encoded by WP_050464212.1.
- H+ [periplasm] + Octadecenoate (n-C18:1) [periplasm] -> H+ [cytosol] + Octadecenoate (n-C18:1) [cytosol]. Octadecenoate transport via proton symport, encoded by WP_050464212.1.
- Phthiocerol dimycocerosate A (Mtb) [cytosol] -> Phthiocerol dimycocerosate A (Mtb) [extracellular space]. Pdima translocase, no gene assigned.
- H+ [extracellular space] + L-Phenylalanine [extracellular space] <-> H+ [cytosol] + L-Phenylalanine [cytosol]. L phenylalanine reversible transport via proton symport, encoded by WP_050461858.1.
- ATP [cytosol] + H2O [cytosol] + Phosphate [extracellular space] -> ADP [cytosol] + H+ [cytosol] + 2 Phosphate [cytosol]. Phosphate transport via ABC system (EC 3.6.3.27), encoded by WP_050461323.1 and WP_050461324.1 and WP_050461326.1 and WP_083438842.1.
- 3 Sodium [extracellular space] + Phosphate [extracellular space] -> 3 Sodium [cytosol] + Phosphate [cytosol]. Phosphate transport in/out via three Na+ symporter, encoded by WP_050464035.1.
- ATP [cytosol] + H2O [cytosol] + D-Ribose [extracellular space] -> ADP [cytosol] + H+ [cytosol] + Phosphate [cytosol] + D-Ribose [cytosol]. D-ribose transport via ABC system (EC 3.6.3.17), encoded by WP_050463103.1 and WP_050463469.1 and WP_050465295.1.
- H+ [extracellular space] + Shikimate [extracellular space] <-> H+ [cytosol] + Shikimate [cytosol]. SKMt2, encoded by WP_083438820.1.
- H+ [extracellular space] + Sulfate [extracellular space] -> H+ [cytosol] + Sulfate [cytosol]. Sulfate transport in via proton symport, encoded by WP_050463676.1.
- Sulfur [extracellular space] <-> Sulfur [cytosol]. Sulfur diffusion, spontaneous (no gene).
- ATP [cytosol] + H2O [cytosol] + Sulfoacetate [extracellular space] -> ADP [cytosol] + H+ [cytosol] + Phosphate [cytosol] + Sulfoacetate [cytosol]. Sulfoacetate transport via ABC system, encoded by WP_050460603.1 and WP_050464202.1 and WP_083438758.1.
- ATP [cytosol] + H2O [cytosol] + Sulfate [extracellular space] -> ADP [cytosol] + H+ [cytosol] + Phosphate [cytosol] + Sulfate [cytosol]. Sulfate transport via ABC system (EC 3.6.3.25), encoded by (WP_050461414.1 and WP_050462183.1 and WP_050462184.1 and WP_050462300.1) or (WP_050461414.1 and WP_050462183.1 and WP_050462184.1 and WP_083438786.1).
- ATP [cytosol] + H2O [cytosol] + Taurine [extracellular space] -> ADP [cytosol] + H+ [cytosol] + Phosphate [cytosol] + Taurine [cytosol]. Taurine transport via ABC system (EC 3.6.3.36), encoded by (WP_050460603.1 and WP_050464202.1 and WP_083438758.1) or (WP_050461673.1 and WP_050465831.1 and WP_083439141.1).
- ATP [cytosol] + H2O [cytosol] + Trehalose [extracellular space] -> ADP [cytosol] + H+ [cytosol] + Phosphate [cytosol] + Trehalose [cytosol]. Trehalose  transport via ABC system, encoded by WP_050463103.1 and WP_050463469.1 and WP_050465295.1.
- H+ [extracellular space] + L-Tryptophan [extracellular space] <-> H+ [cytosol] + L-Tryptophan [cytosol]. L tryptophan reversible transport via proton symport, encoded by WP_050461858.1.
- ATP [cytosol] + H2O [cytosol] + Thiosulfate [extracellular space] -> ADP [cytosol] + H+ [cytosol] + Phosphate [cytosol] + Thiosulfate [cytosol]. Thiosulfate transport via ABC system (EC 3.6.3.25), encoded by (WP_050461414.1 and WP_050462183.1 and WP_050462184.1 and WP_050462300.1) or (WP_050461414.1 and WP_050462183.1 and WP_050462184.1 and WP_083438786.1).
- H+ [extracellular space] + L-Tyrosine [extracellular space] <-> H+ [cytosol] + L-Tyrosine [cytosol]. L tyrosine reversible transport via proton symport, encoded by WP_050461858.1.
- H+ [extracellular space] + Uracil [extracellular space] -> H+ [cytosol] + Uracil [cytosol]. Uracil transport in via proton symport, encoded by WP_050464494.1.
- H+ [extracellular space] + Urate [extracellular space] <-> H+ [cytosol] + Urate [cytosol]. Urate permease, encoded by WP_050463014.1.
- ATP [cytosol] + H2O [cytosol] + L-Valine [extracellular space] -> ADP [cytosol] + H+ [cytosol] + Phosphate [cytosol] + L-Valine [cytosol]. L-valine transport via ABC system, encoded by (WP_050461646.1 and WP_050462340.1 and WP_050465262.1 and WP_050465263.1 and WP_050465264.1) or (WP_050462654.1 and WP_050462655.1 and WP_050462656.1 and WP_050462657.1 and WP_050462658.1).
- H+ [extracellular space] + Xanthine [extracellular space] -> H+ [cytosol] + Xanthine [cytosol]. Xanthine transport in via proton symport, encoded by WP_050463014.1.
- Zinc [cytosol] + H+ [extracellular space] + Potassium [extracellular space] -> H+ [cytosol] + Potassium [cytosol] + Zinc [extracellular space]. Zinc transport out via antiport, encoded by WP_050465729.1.